L-cysteine biosynthesis in Pusillibacter faecalis

Class: Amino-acid biosynthesis. Proteins placed by automatic annotation (unreviewed entries).

Sub-pathway: L-cysteine from L-serine
Step 1 of 2: serine O-acetyltransferase (EC 2.3.1.30). Genes: MM59RIKEN_08210 (A0A810QBD0)
  L-serine + acetyl-CoA = O-acetyl-L-serine + CoA [RHEA:24560]
Step 2 of 2: cysteine synthase (EC 2.5.1.47). Genes: cysK (MM59RIKEN_08870, A0A810Q5H8)
  O-acetyl-L-serine + hydrogen sulfide = L-cysteine + acetate [RHEA:14829]
